Stachyose biosynthesis

Organism: Triticum spelta subsp. spelta
Source: Plant Reactome R-TSP-1119417; GO: stachyose biosynthetic process (GO:0033532)

Inferred computationally, by protein orthology, from the curated rice pathway; names of forms and residue numbers follow that pathway's proteins.

Parent pathway: Carbohydrate metabolism

Steps in order:

Reaction 1: Galactinol--sucrose galactosyltransferase
Equation: galactinol + Suc → myo-inositol + raffinose
Takes place in: cytosol
Catalyst: Homologues of raffinose synthase (LOC_OS01G07530.1), galactinol-sucrose galactosyltransferase activity (EC 2.4.1.82)
Where:
  galactinol = alpha-D-galactosyl-(1->3)-1D-myo-inositol
  Suc = sucrose
  Homologues of raffinose synthase (LOC_OS01G07530.1) = any of TraesTSP3B01G127900, TraesTSP3A01G099900
Next: step 2

Reaction 2: stachyose synthase
Equation: galactinol + raffinose → myo-inositol + stachyose
Takes place in: cytosol
Catalyst: Homologues of stachyose synthetase (LOC_Os07g10840), hydrolase activity, hydrolyzing O-glycosyl compounds (EC 3.2.1)
Where:
  Homologues of stachyose synthetase (LOC_Os07g10840) = any of TraesTSP3A01G123400, TraesTSP3B01G156000, TraesTSP3D01G132800

Members (5): TraesTSP3A01G099900, TraesTSP3A01G123400, TraesTSP3B01G127900, TraesTSP3B01G156000, TraesTSP3D01G132800